Glyoxylate and dicarboxylate metabolism - Flavobacterium sediminilitoris
KEGG pathway fsd00630
Organism: Flavobacterium sediminilitoris (Prokaryotes > Bacteria > Bacteroidota > Flavobacterium)
Genes are placed on KEGG's reference pathway by orthology. The organism may not use every step.
Class: Metabolism > Carbohydrate metabolism

Glyoxylate cycle (module M00012, complete in this genome):
1) Acetyl-CoA + Oxaloacetate <=> Citrate. Citrate + CoA <=> Acetyl-CoA + H2O + Oxaloacetate (R00351, EC 2.3.3.1). Catalysed by citrate synthase: LXD69_00810.
2) Citrate <=> cis-Aconitate. Citrate <=> cis-Aconitate + H2O (R01325, EC 4.2.1.3). Catalysed by aconitate hydratase: LXD69_00070.
3) cis-Aconitate <=> Isocitrate. Isocitrate <=> cis-Aconitate + H2O (R01900, EC 4.2.1.3). Catalysed by aconitate hydratase: LXD69_00070.
4) Isocitrate => Glyoxylate. Isocitrate <=> Succinate + Glyoxylate (R00479, EC 4.1.3.1). Catalysed by isocitrate/methylisocitrate lyase: aceA (LXD69_04285).
5) Acetyl-CoA + Glyoxylate <=> (S)-Malate. (S)-Malate + CoA <=> Acetyl-CoA + H2O + Glyoxylate (R00472, EC 2.3.3.9). Catalysed by malate synthase: aceB (LXD69_04280).
6) (S)-Malate <=> Oxaloacetate. (S)-Malate + NAD+ <=> Oxaloacetate + NADH + H+ (R00342, EC 1.1.1.37). Catalysed by malate dehydrogenase: mdh (LXD69_12055).

Propanoyl-CoA metabolism, propanoyl-CoA => succinyl-CoA (module M00741, partly present):
1) Propanoyl-CoA => (S)-Methylmalonyl-CoA. ATP + Propanoyl-CoA + HCO3- <=> ADP + Orthophosphate + (S)-Methylmalonyl-CoA (R01859, EC 6.4.1.3). Catalysed by propionyl-CoA carboxylase beta subunit: LXD69_17690.
2) (S)-Methylmalonyl-CoA => (R)-Methylmalonyl-CoA. (R)-Methylmalonyl-CoA <=> (S)-Methylmalonyl-CoA (R02765, EC 5.1.99.1). Catalysed by methylmalonyl-CoA/ethylmalonyl-CoA epimerase: mce (LXD69_04125).
3) (R)-Methylmalonyl-CoA <=> Succinyl-CoA (R00833, EC 5.4.99.2). Catalysed by methylmalonyl-CoA mutase: scpA (LXD69_09535), LXD69_09540.

Further reactions:
  Acetyl-CoA => Acetoacetyl-CoA. 2 Acetyl-CoA <=> CoA + Acetoacetyl-CoA (R00238, EC 2.3.1.9). Catalysed by acetyl-CoA C-acetyltransferase: LXD69_15345.
  (2S)-Ethylmalonyl-CoA <=> (2R)-Ethylmalonyl-CoA (R09979, EC 5.1.99.1). Catalysed by methylmalonyl-CoA/ethylmalonyl-CoA epimerase: mce.
  2-Phosphoglycolate => Glycolate. 2-Phosphoglycolate + H2O <=> Glycolate + Orthophosphate (R01334, EC 3.1.3.18). Catalysed by phosphoglycolate phosphatase: LXD69_13580.
  Glycine => L-Serine. 5,10-Methylenetetrahydrofolate + Glycine + H2O <=> Tetrahydrofolate + L-Serine (R00945, EC 2.1.2.1). Catalysed by glycine hydroxymethyltransferase: LXD69_13560.
  Glycine => Ammonia. Glycine + Tetrahydrofolate + NAD+ <=> 5,10-Methylenetetrahydrofolate + Ammonia + CO2 + NADH + H+ (R01221, EC 1.4.1.27). Catalysed by glycine cleavage system P protein (glycine dehydrogenase): gcvP (LXD69_01530); dihydrolipoyl dehydrogenase: lpdA (LXD69_01280), lpdA (LXD69_13460); glycine cleavage system T protein (aminomethyltransferase): gcvT (LXD69_16020); glycine cleavage system H protein: gcvH (LXD69_07750).
  L-Glutamate => L-Glutamine. ATP + L-Glutamate + Ammonia <=> ADP + Orthophosphate + L-Glutamine (R00253, EC 6.3.1.2). Catalysed by glutamine synthetase: LXD69_12105.
  Acetate => Acetyl-CoA. ATP + Acetate + CoA <=> AMP + Diphosphate + Acetyl-CoA (R00235, EC 6.2.1.1). Catalysed by acetyl-CoA synthetase: acs (LXD69_13820).

Modules complete in this genome:
  Glyoxylate cycle (M00012)
  Glycine cleavage system (M00621)
